MapMan bin: Photosynthesis > photorespiration
Species: Sorghum bicolor
Database: MapMan bin assignment (PLAZA 5.0)
Identifier: 1.3
Parent bin: Photosynthesis
Child terms with annotated genes: Photosynthesis > photorespiration > phosphoglycolate phosphatase (2); Photosynthesis > photorespiration > glycolate oxidase (4); Photosynthesis > photorespiration > aminotransferase activities (1); Photosynthesis > photorespiration > glycine decarboxylase complex (6); Photosynthesis > photorespiration > serine hydroxymethyltransferase (SHM) (4); Photosynthesis > photorespiration > hydroxypyruvate reductase activities (9); Photosynthesis > photorespiration > glycerate kinase (2); Photosynthesis > photorespiration > glycerate:glycolate transporter (2)

Photosynthesis > photorespiration > phosphoglycolate phosphatase (2):
LOC8060847, LOC8073706

Photosynthesis > photorespiration > glycolate oxidase (4):
- LOC8066803 (peroxisomal (S)-2-hydroxy-acid oxidase GLO2)
- LOC8074729 (peroxisomal (S)-2-hydroxy-acid oxidase GLO3)
- LOC8083916 (peroxisomal (S)-2-hydroxy-acid oxidase GLO1)
- Sobic.002G036000

Photosynthesis > photorespiration > aminotransferase activities (1):
LOC8055196

Photosynthesis > photorespiration > glycine decarboxylase complex (6):
- LOC8054115 (glycine cleavage system H protein, mitochondrial)
- LOC8066805 (aminomethyltransferase, mitochondrial)
- LOC8066987 (glycine dehydrogenase (decarboxylating), mitochondrial)
- LOC8071199 (dihydrolipoyl dehydrogenase, mitochondrial)
- LOC8077176 (glycine cleavage system H protein 2, mitochondrial)
- LOC8086307 (dihydrolipoyl dehydrogenase 1, mitochondrial)

Photosynthesis > photorespiration > serine hydroxymethyltransferase (SHM) (4):
LOC110437606, LOC8063116, LOC8069699, LOC8075758

Photosynthesis > photorespiration > hydroxypyruvate reductase activities (9):
LOC110434935, LOC110436632, LOC8057338, LOC8057339, LOC8057341, LOC8077572, LOC8079923, LOC8080246, LOC8080292

Photosynthesis > photorespiration > glycerate kinase (2):
- LOC8061877 (D-glycerate 3-kinase, chloroplastic)
- LOC8066598 (D-glycerate 3-kinase, chloroplastic)

Photosynthesis > photorespiration > glycerate:glycolate transporter (2):
Sobic.001G283000 LOC110431860
